NAD(+) biosynthesis in Calorimonas adulescens

Class: Cofactor biosynthesis. Proteins placed by automatic annotation (unreviewed entries).

Sub-pathway: deamido-NAD(+) from nicotinate D-ribonucleotide
Step 1 of 1: nicotinate-nucleotide adenylyltransferase (EC 2.7.7.18). Genes: nadD (FWJ32_05580, A0A5D8QD36)
  nicotinate beta-D-ribonucleotide + ATP + H(+) = deamido-NAD(+) + diphosphate [RHEA:22860]

Sub-pathway: NAD(+) from deamido-NAD(+) (L-Gln route)
Step 1 of 1: NAD(+) synthase (glutamine-hydrolyzing) (EC 6.3.5.1). Genes: nadE (FWJ32_03685, A0A5D8QDY1)
  deamido-NAD(+) + L-glutamine + ATP + H2O = L-glutamate + AMP + diphosphate + NAD(+) + H(+) [RHEA:24384]
